Valine, leucine, and isoleucine metabolism in Oleibacter marinus DSM 24913
Subsystem of EMBL GEMs Oleibacter marinus DSM 24913, a genome-scale metabolic model of Oleibacter marinus DSM 24913. It holds 16 reactions and 13 genes.
The model file names no subsystems; reactions are grouped by the subsystem or pathway that their identifiers have in BiGG, VMH, KEGG or MetaCyc, so a group may be only a fragment of its pathway.

1. Acetolactate synthase (ACLS), EC 2.2.1.6
   H+ + 2 Pyruvate -> (S)-2-Acetolactate + CO2  (cytosol)
   Genes: WP_068440079.1 and WP_068440118.1

2. Ketol-acid reductoisomerase (2,3-dihydroxy-3-methylbutanoate) (KARA1), EC 1.1.1.86
   (R)-2,3-Dihydroxy-3-methylbutanoate + Nicotinamide adenine dinucleotide phosphate <-> (S)-2-Acetolactate + H+ + Nicotinamide adenine dinucleotide phosphate - reduced  (cytosol)
   Genes: WP_076517453.1

3. Dihydroxy-acid dehydratase (2,3-dihydroxy-3-methylbutanoate) (DHAD1), EC 4.2.1.9
   (R)-2,3-Dihydroxy-3-methylbutanoate -> 3-Methyl-2-oxobutanoate + H2O  (cytosol)
   Genes: WP_076515447.1 or WP_076516349.1

4. 2-isopropylmalate synthase (IPPS), EC 2.3.3.13
   3-Methyl-2-oxobutanoate + Acetyl-CoA + H2O -> 3-Carboxy-3-hydroxy-4-methylpentanoate + Coenzyme A + H+  (cytosol)
   Genes: WP_076515060.1 or WP_076516263.1

5. 2-isopropylmalate hydratase (IPPMIb), EC 4.2.1.33
   2-Isopropylmaleate + H2O <-> 3-Carboxy-3-hydroxy-4-methylpentanoate  (cytosol)
   Genes: WP_076514770.1 and WP_076514883.1

6. Valine transaminase (VALTA), EC 2.6.1.6
   2-Oxoglutarate + L-Valine <-> 3-Methyl-2-oxobutanoate + L-Glutamate  (cytosol)
   Genes: WP_076517589.1 or WP_084188944.1

7. Isoleucine transaminase (ILETA), EC 2.6.1.42
   2-Oxoglutarate + L-Isoleucine <-> (S)-3-Methyl-2-oxopentanoate + L-Glutamate  (cytosol)
   Genes: WP_076517589.1 or WP_084188944.1

8. Leucine transaminase (LEUTA), EC 2.6.1.67
   2-Oxoglutarate + L-Leucine <-> 4-Methyl-2-oxopentanoate + L-Glutamate  (cytosol)
   Genes: WP_076517589.1

9. Leucine transaminase (irreversible) (LEUTAi), EC 2.6.1.67
   4-Methyl-2-oxopentanoate + L-Glutamate -> 2-Oxoglutarate + L-Leucine  (cytosol)
   Genes: WP_084188944.1

10. 3-isopropylmalate dehydrogenase (IPMD), EC 1.1.1.85
   3-Carboxy-2-hydroxy-4-methylpentanoate + Nicotinamide adenine dinucleotide -> 3-Carboxy-4-methyl-2-oxopentanoate + H+ + Nicotinamide adenine dinucleotide - reduced  (cytosol)
   Genes: WP_076514771.1

11. 2-Oxo-4-methyl-3-carboxypentanoate decarboxylation (OMCDC), EC 1.1.1.85
   3-Carboxy-4-methyl-2-oxopentanoate + H+ -> 4-Methyl-2-oxopentanoate + CO2  (cytosol)
   Genes: none (spontaneous)

12. 3-isopropylmalate dehydratase (IPPMIa), EC 4.2.1.33
   3-Carboxy-2-hydroxy-4-methylpentanoate <-> 2-Isopropylmaleate + H2O  (cytosol)
   Genes: WP_076514770.1 and WP_076514883.1

13. L-threonine deaminase (THRD_L), EC 4.3.1.19
   L-Threonine -> 2-Oxobutanoate + Ammonium  (cytosol)
   Genes: WP_076514487.1

14. 2-aceto-2-hydroxybutanoate synthase (ACHBS), EC 2.2.1.6
   2-Oxobutanoate + H+ + Pyruvate -> (S)-2-Aceto-2-hydroxybutanoate + CO2  (cytosol)
   Genes: WP_068440079.1 and WP_068440118.1

15. Ketol-acid reductoisomerase (2-Acetolactate) (KARA2), EC 1.1.1.86
   (S)-2-Aceto-2-hydroxybutanoate + H+ + Nicotinamide adenine dinucleotide phosphate - reduced <-> (R)-2,3-Dihydroxy-3-methylpentanoate + Nicotinamide adenine dinucleotide phosphate  (cytosol)
   Genes: WP_076517453.1

16. Dihydroxy-acid dehydratase (2,3-dihydroxy-3-methylpentanoate) (DHAD2), EC 4.2.1.9
   (R)-2,3-Dihydroxy-3-methylpentanoate -> (S)-3-Methyl-2-oxopentanoate + H2O  (cytosol)
   Genes: WP_076515447.1 or WP_076516349.1